Protoporphyrin-IX biosynthesis in [Haemophilus] ducreyi 35000HP

Class: Porphyrin-containing compound metabolism. Proteins placed by automatic annotation (unreviewed entries).

Sub-pathway: coproporphyrinogen-III from 5-aminolevulinate
Step 3 of 4: uroporphyrinogen-III synthase (EC 4.2.1.75). Genes: hemD (HD_1742, Q7VKW9)
  hydroxymethylbilane = uroporphyrinogen III + H2O [RHEA:18965]
